Glycerophospholipid metabolism in Pontivivens nitratireducens

Class: Membrane lipid metabolism. Proteins placed by automatic annotation (unreviewed entries).

Member: glycerol-3-phosphate dehydrogenase [NAD(P)(+)] (EC 1.1.1.94); glycerol-3-phosphate dehydrogenase (NAD(+)) (EC 1.1.1.8). Genes: gpsA (G8E03_07995, A0A6G7VKT7)
  sn-glycerol 3-phosphate + NAD(+) = dihydroxyacetone phosphate + NADH + H(+) [RHEA:11092]
  sn-glycerol 3-phosphate + NADP(+) = dihydroxyacetone phosphate + NADPH + H(+) [RHEA:11096]
